Organism: Streptomyces thermolilacinus SPC6. Proteins placed by automatic annotation (unreviewed entries).

Sub-pathway: L-leucine from 3-methyl-2-oxobutanoate
Step 1 of 4: 2-isopropylmalate synthase (EC 2.3.3.13). Genes: leuA (J116_016605, A0A1D3DU58), leuA (J116_019730, A0A1D3DVJ7)
  3-methyl-2-oxobutanoate + acetyl-CoA + H2O = (2S)-2-isopropylmalate + CoA + H(+) [RHEA:21524]
Step 2 of 4: 3-isopropylmalate dehydratase (EC 4.2.1.33). Genes: leuD (J116_006940, A0A1D3DPI2), leuC (J116_006945, A0A1D3DPK2)
  (2R,3S)-3-isopropylmalate = (2S)-2-isopropylmalate [RHEA:32287]
Step 3 of 4: 3-isopropylmalate dehydrogenase (EC 1.1.1.85). Genes: leuB (J116_007115, A0A1D3DPM3)
  (2R,3S)-3-isopropylmalate + NAD(+) = 4-methyl-2-oxopentanoate + CO2 + NADH [RHEA:32271]
Step 4 of 4: branched-chain-amino-acid transaminase (EC 2.6.1.42). Genes: J116_007110 (A0A1D3DPL8)
  L-leucine + 2-oxoglutarate = 4-methyl-2-oxopentanoate + L-glutamate [RHEA:18321]
  L-valine + 2-oxoglutarate = 3-methyl-2-oxobutanoate + L-glutamate [RHEA:24813]
  L-isoleucine + 2-oxoglutarate = (S)-3-methyl-2-oxopentanoate + L-glutamate [RHEA:24801]

Pathway: L-leucine biosynthesis (amino-acid biosynthesis) in Streptomyces thermolilacinus SPC6.
